Arginine biosynthesis - Sphingobium cloacae
KEGG pathway sclo00220
Organism: Sphingobium cloacae (Prokaryotes > Bacteria > Alphaproteobacteria > Sphingobium)
Projected from a reference pathway through KEGG orthologs, so not all of it need apply to this organism.
Only part of this genome's gene assignments is listed here.
Class: Metabolism > Amino acid metabolism

## Ornithine biosynthesis, glutamate => ornithine (module M00028, complete in this genome)
1) L-Glutamate => N-Acetyl-L-glutamate. Acetyl-CoA + L-Glutamate <=> CoA + N-Acetyl-L-glutamate (R00259, EC 2.3.1.1). Catalysed by glutamate N-acetyltransferase / amino-acid N-acetyltransferase: SCLO_1007210.
2) N-Acetyl-L-glutamate => N-Acetyl-L-glutamate 5-phosphate. ATP + N-Acetyl-L-glutamate <=> ADP + N-Acetyl-L-glutamate 5-phosphate (R02649, EC 2.7.2.8). Catalysed by acetylglutamate kinase: SCLO_1018330.
3) N-Acetyl-L-glutamate 5-phosphate => N-Acetyl-L-glutamate 5-semialdehyde. N-Acetyl-L-glutamate 5-semialdehyde + Orthophosphate + NADP+ <=> N-Acetyl-L-glutamate 5-phosphate + NADPH + H+ (R03443, EC 1.2.1.38). Catalysed by N-acetyl-gamma-glutamyl-phosphate reductase: SCLO_1032120.
4) N-Acetyl-L-glutamate 5-semialdehyde => N-Acetylornithine. N-Acetylornithine + 2-Oxoglutarate <=> N-Acetyl-L-glutamate 5-semialdehyde + L-Glutamate (R02283, EC 2.6.1.11). Catalysed by acetylornithine/N-succinyldiaminopimelate aminotransferase: SCLO_1016030.
5) N-Acetylornithine <=> L-Ornithine. N-Acetylornithine + L-Glutamate <=> L-Ornithine + N-Acetyl-L-glutamate (R02282, EC 2.3.1.35). Catalysed by glutamate N-acetyltransferase / amino-acid N-acetyltransferase: SCLO_1007210.

## Arginine biosynthesis, ornithine => arginine (module M00844, complete in this genome)
1) Carbamoyl phosphate + L-Ornithine => L-Citrulline. Carbamoyl phosphate + L-Ornithine <=> Orthophosphate + L-Citrulline (R01398, EC 2.1.3.3). Catalysed by ornithine carbamoyltransferase: SCLO_1016020.
2) L-Citrulline + L-Aspartate => N-(L-Arginino)succinate. ATP + L-Citrulline + L-Aspartate <=> AMP + Diphosphate + N-(L-Arginino)succinate (R01954, EC 6.3.4.5). Catalysed by argininosuccinate synthase: SCLO_1016450.
3) N-(L-Arginino)succinate => L-Arginine + Fumarate. N-(L-Arginino)succinate <=> Fumarate + L-Arginine (R01086, EC 4.3.2.1). Catalysed by argininosuccinate lyase: SCLO_1018190.

## Ornithine-ammonia cycle (module M00978, partly present)
1) Ammonia => L-Glutamine. ATP + L-Glutamate + Ammonia <=> ADP + Orthophosphate + L-Glutamine (R00253, EC 6.3.1.2). Catalysed by glutamine synthetase: SCLO_1005150.
2) L-Glutamine => Carbamoyl phosphate. 2 ATP + L-Glutamine + HCO3- + H2O <=> 2 ADP + Orthophosphate + L-Glutamate + Carbamoyl phosphate (R00575, EC 6.3.5.5). Catalysed by carbamoyl-phosphate synthase large subunit: SCLO_1011200; carbamoyl-phosphate synthase small subunit: SCLO_1011220.
3) Carbamoyl phosphate => L-Citrulline. Reaction R01398 (SCLO_1016020), as in step 1 of module M00844.
4) L-Citrulline => N-(L-Arginino)succinate. Reaction R01954 (SCLO_1016450), as in step 2 of module M00844.
5) N-(L-Arginino)succinate => L-Arginine. Reaction R01086 (SCLO_1018190), as in step 3 of module M00844.
6) L-Arginine => CO2 + Ammonia. Reaction R13308.

## Further reactions
* L-Arginine => L-Ornithine + Urea. L-Arginine + H2O <=> L-Ornithine + Urea (R00551, EC 3.5.3.1). Catalysed by arginase: SCLO_3001300.
* L-Glutamate <=> Ammonia. L-Glutamate + NAD+ + H2O <=> 2-Oxoglutarate + Ammonia + NADH + H+ (R00243, EC 1.4.1.2). Catalysed by glutamate dehydrogenase: SCLO_1030230.
* L-Glutamate <=> Ammonia. L-Glutamate + NADP+ + H2O <=> 2-Oxoglutarate + Ammonia + NADPH + H+ (R00248, EC 1.4.1.4). Catalysed by glutamate dehydrogenase (NADP+): SCLO_1025320.
* L-Glutamine => Ammonia. L-Glutamine + H2O <=> L-Glutamate + Ammonia (R00256, EC 3.5.1.2, 6.3.5.5). Catalysed by carbamoyl-phosphate synthase large subunit: SCLO_1011200; carbamoyl-phosphate synthase small subunit: SCLO_1011220; phosphoribosylformylglycinamidine synthase subunit PurQ / glutaminase: SCLO_1008090.
* Urea <=> Urea-1-carboxylate. ATP + Urea + HCO3- <=> ADP + Orthophosphate + Urea-1-carboxylate (R00774, EC 6.3.4.6). Catalysed by urea/guanidine carboxylase: SCLO_1025680.
* Urea-1-carboxylate => CO2. Urea-1-carboxylate + H2O <=> 2 CO2 + 2 Ammonia (R00005, EC 3.5.1.54). Catalysed by allophanate hydrolase: SCLO_1025690.
* 2-Oxoglutarate => L-Glutamate. L-Aspartate + 2-Oxoglutarate <=> Oxaloacetate + L-Glutamate (R00355, EC 2.6.1.1). Catalysed by aspartate aminotransferase: SCLO_1000460, SCLO_1032840.

## Modules complete in this genome
* Ornithine biosynthesis, glutamate => ornithine (M00028)
* Arginine biosynthesis, ornithine => arginine (M00844)
